Purine synthesis in Eubacterium biforme DSM 3989
Subsystem of AGORA2 Eubacterium biforme DSM 3989, a genome-scale metabolic model of Eubacterium biforme DSM 3989, version 2.01. It holds 11 reactions and 10 genes.

1. adenylsuccinate lyase (ADSL1r), EC 4.3.2.2
   N6-(1,2-Dicarboxyethyl)-AMP <=> AMP + Fumarate  (cytosol)
   Genes: 518637.5.peg.1282
   Rhea 16856; KEGG R01083; MetaNetX MNXR95493

2. adenylosuccinate lyase (ADSL2r), EC 4.3.2.2
   (S)-2-[5-Amino-1-(5-phospho-D-ribosyl)imidazole-4-carboxamido]succinate <=> 5-Amino-1-(5-Phospho-D-ribosyl)imidazole-4-carboxamide + Fumarate  (cytosol)
   Genes: 518637.5.peg.1282
   MetaNetX MNXR95494

3. Phosphoribosylaminoimidazolecarboxamide Formyltransferase (AICART), EC 2.1.2.3
   10-Formyltetrahydrofolate + 5-Amino-1-(5-Phospho-D-ribosyl)imidazole-4-carboxamide <=> 5-Formamido-1-(5-phospho-D-ribosyl)imidazole-4-carboxamide + 5,6,7,8-Tetrahydrofolate  (cytosol)
   Genes: 518637.5.1659_12.peg
   Rhea 22195; KEGG R04560; MetaNetX MNXR95639

4. IMP Cyclohydrolase (IMPC), EC 2.1.2.3, 3.5.4.10
   Water + IMP <=> 5-Formamido-1-(5-phospho-D-ribosyl)imidazole-4-carboxamide  (cytosol)
   Genes: 518637.5.1659_12.peg
   Rhea 18448; KEGG R01127; MetaNetX MNXR100783

5. Glutamine Phosphoribosyldiphosphate Amidotransferase (GLUPRT), EC 2.4.2.14
   L-glutamine + Water + 5-Phospho-alpha-D-ribose 1-diphosphate => L-glutamate + Diphosphate + 5-Phospho-beta-D-ribosylamine  (cytosol)
   Genes: 518637.5.1662.peg or 518637.5.1974.peg
   Rhea 14908; KEGG R01072; MetaNetX MNXR100287

6. phosphoribosylglycinamide synthetase (PRAGS), EC 6.3.4.13
   ATP + Glycine + 5-Phospho-beta-D-ribosylamine => ADP + N1-(5-Phospho-D-ribosyl)glycinamide + proton + hydrogenphosphate  (cytosol)
   Genes: 518637.5.1957.peg
   MetaNetX MNXR69784

7. phosphoribosylglycinamide formyltransferase, irreversible (GARFTi), EC 2.1.2.2
   10-Formyltetrahydrofolate + N1-(5-Phospho-D-ribosyl)glycinamide => N2-Formyl-N1-(5-phospho-D-ribosyl)glycinamide + proton + 5,6,7,8-Tetrahydrofolate  (cytosol)
   Genes: 518637.5.1660_3.peg
   MetaNetX MNXR2551

8. Phosphoribosylformylglycinamidine Synthase (PRFGS), EC 6.3.5.3
   ATP + N2-Formyl-N1-(5-phospho-D-ribosyl)glycinamide + L-glutamine + Water => ADP + 2-(Formamido)-N1-(5-phospho-D-ribosyl)acetamidine + L-glutamate + proton + hydrogenphosphate  (cytosol)
   Genes: 518637.5.1663_5_6.peg or 518637.5.1663_5_6.peg
   MetaNetX MNXR103165

9. phosphoribosylaminoimidazole synthase (PRAIS), EC 6.3.3.1
   ATP + 2-(Formamido)-N1-(5-phospho-D-ribosyl)acetamidine => ADP + 5-amino-1-(5-phospho-D-ribosyl)imidazole + 2 proton + hydrogenphosphate  (cytosol)
   Genes: 518637.5.1661_8.peg
   MetaNetX MNXR103157

10. Phosphoribosylaminoimidazole carboxylase (AIRC4), EC 4.1.1.21
   5-amino-1-(5-phospho-D-ribosyl)imidazole + ATP + Bicarbonate => 5-amino-1-(5-phospho-D-ribosyl)imidazole-4-carboxylate + ADP + proton + hydrogenphosphate  (cytosol)
   Genes: 518637.5.1664_22.peg
   MetaNetX MNXR79878

11. phosphoribosylaminoimidazolesuccinocarboxamide synthase (PRASCSi), EC 6.3.2.6
   5-amino-1-(5-phospho-D-ribosyl)imidazole-4-carboxylate + L-aspartate + ATP => (S)-2-[5-Amino-1-(5-phospho-D-ribosyl)imidazole-4-carboxamido]succinate + ADP + proton + hydrogenphosphate  (cytosol)
   Genes: 518637.5.1685_10.peg
   MetaNetX MNXR103158

Genes: 518637.5.peg.1282, 518637.5.1659_12.peg, 518637.5.1664_22.peg, 518637.5.1660_3.peg, 518637.5.1662.peg, 518637.5.1974.peg, 518637.5.1957.peg, 518637.5.1661_8.peg, 518637.5.1685_10.peg, 518637.5.1663_5_6.peg